Non-homologous end-joining - Phocoena phocoena (harbor porpoise)
KEGG pathway pphc03450
Organism: Phocoena phocoena (harbor porpoise) (Eukaryotes > Animals > Mammals > Artiodactyla)
Derived from the reference map by orthology, which does not show that the pathway is active here.
Only part of this genome's gene assignments is listed here.
Class: Genetic Information Processing > Replication and repair

Genes
* DNTT (136136256): DNA nucleotidylexotransferase [K00977; EC 2.7.7.31]
* POLL (136136706): DNA polymerase lambda [K03512; EC 2.7.7.7, 4.2.99.-]
* POLM (136128331): DNA polymerase mu [K03513; EC 2.7.7.7]
* FEN1 (136126612): flap endonuclease-1 [K04799; EC 3.1.-.-]
* LIG4 (136137587): DNA ligase 4 [K10777; EC 6.5.1.1]
* MRE11 (136126740): double-strand break repair protein MRE11 [K10865]
* RAD50 (136120539): DNA repair protein RAD50 [K10866; EC 3.6.-.-]
* XRCC6 (136130569): ATP-dependent DNA helicase 2 subunit 1 [K10884]
* XRCC5 (136125592): ATP-dependent DNA helicase 2 subunit 2 [K10885]
* XRCC4 (136120855): DNA-repair protein XRCC4 [K10886]
* DCLRE1C (136142119): DNA cross-link repair 1C protein [K10887; EC 3.1.-.-]
* NHEJ1 (136125858): non-homologous end-joining factor 1 [K10980]
